A KEGG organism pathway
Organism: Desulfonema limicola (Prokaryotes > Bacteria > Thermodesulfobacteriota > Desulfonema)
Projected from a reference pathway through KEGG orthologs, so not all of it need apply to this organism.

Genes:
  secE (dnl_10720): Protein translocase subunit [K03073]
  secG (dnl_08540): Protein-export membrane protein [K03075]
  secD (dnl_48020): Protein translocase, subunit D [K03072]
  secF (dnl_48010): Protein translocase, subunit F [K03074]
  yajC (dnl_48030): Sec translocon accessory complex subunit [K03210]
  yidC (dnl_03470): Membrane protein insertase [K03217]
  secA (dnl_39060): Protein translocase subunit SecA [K03070; EC 7.4.2.8]
  ffh (dnl_20370): Signal recognition particle protein [K03106; EC 3.6.5.4]
  ftsY (dnl_58020): Signal recognition particle receptor [K03110]
  tatA1 (dnl_02220): Sec-independent protein translocase protein [K03116]
  tatC (dnl_30340): Sec-independent protein translocase protein [K03118]
  lepB (dnl_42790): Signal peptidase I [K03100; EC 3.4.21.89]
  ispA (dnl_26720): Lipoprotein signal peptidase [K03101; EC 3.4.23.36]
  dnl_15210: Signal peptidase S26 domain-containing protein [K13280; EC 3.4.21.89]

This pathway is Protein export - Desulfonema limicola.
KEGG pathway dli03060
Class: Genetic Information Processing > Folding, sorting and degradation
